Organism: Marixanthomonas spongiae. Proteins placed by automatic annotation (unreviewed entries).

Sub-pathway: 5-aminolevulinate from L-glutamyl-tRNA(Glu)
Step 1 of 2: glutamyl-tRNA reductase (EC 1.2.1.70). Genes: hemA (DDV96_06695, A0A2U0I266)
  (S)-4-amino-5-oxopentanoate + tRNA(Glu) + NADP(+) = L-glutamyl-tRNA(Glu) + NADPH + H(+) [RHEA:12344]
Step 2 of 2: glutamate-1-semialdehyde 2,1-aminomutase (EC 5.4.3.8). Genes: hemL (DDV96_11070, A0A2U0HZM9)
  (S)-4-amino-5-oxopentanoate = 5-aminolevulinate [RHEA:14265]

Sub-pathway: coproporphyrinogen-III from 5-aminolevulinate
Step 1 of 4: porphobilinogen synthase (EC 4.2.1.24). Genes: DDV96_06755 (A0A2U0I1W9)
  2 5-aminolevulinate = porphobilinogen + 2 H2O + H(+) [RHEA:24064]
Step 4 of 4: uroporphyrinogen decarboxylase (EC 4.1.1.37). Genes: hemE (DDV96_06680, A0A2U0I1V7)
  uroporphyrinogen III + 4 H(+) = coproporphyrinogen III + 4 CO2 [RHEA:19865]

Sub-pathway: protoporphyrinogen-IX from coproporphyrinogen-III (AdoMet route)
Step 1 of 1: coproporphyrinogen dehydrogenase (EC 1.3.98.3). Genes: hemN (DDV96_05985, A0A2U0I3W9)
  coproporphyrinogen III + 2 S-adenosyl-L-methionine = protoporphyrinogen IX + 2 5'-deoxyadenosine + 2 L-methionine + 2 CO2 [RHEA:15425]

Sub-pathway: protoporphyrin-IX from protoporphyrinogen-IX
Step 1 of 1. Genes: DDV96_06720 (A0A2U0I1X1)
  protoporphyrinogen IX + 3 A = protoporphyrin IX + 3 AH2 [RHEA:62000]

Pathway: protoporphyrin-IX biosynthesis (porphyrin-containing compound metabolism) in Marixanthomonas spongiae.
